A KEGG organism pathway
Organism: Cavia porcellus (domestic guinea pig) (Eukaryotes > Animals > Mammals > Rodents)
Derived from the reference map by orthology, which does not show that the pathway is active here.

Genes:
  Dag1 (100734382): dystroglycan [K06265]
  Tfrc (100715633): transferrin receptor protein 1 [K06503]
  Lamp2 (100717075): lysosome-associated membrane glycoprotein 2 isoform X3 [K06528]
  Lamp1 (100726596): lysosome-associated membrane glycoprotein 1 isoform X2 [K06528]
  Cd209 (100715309): CD209 antigen [K06563]
  100715591: CD209 antigen-like protein E [K06563]
  100715879: CD209 antigen-like protein E [K06563]
  100716160: CD209 antigen-like protein E [K06563]
  100716447: CD209 antigen-like protein C [K06563]
  100717455: LOW QUALITY PROTEIN: CD209 antigen-like protein E [K06563]
  100728135: CD209 antigen-like protein C [K06563]
  100728416: CD209 antigen-like protein E [K06563]
  Nrp2 (100716099): neuropilin-2 isoform X4 [K06819]
  Myh11 (100714060): myosin heavy chain 9/10/11/14 [K10352]
  Myh9 (100718592): myosin heavy chain 9/10/11/14 [K10352]
  Myh14 (100720407): myosin heavy chain 9/10/11/14 [K10352]
  Myh10 (100731176): myosin heavy chain 9/10/11/14 [K10352]
  Pcdh7 (100722620): protocadherin-7 isoform X6 [K16498]
  Pcdh1 (100724509): protocadherin-1 isoform X1 [K16498]
  Pcdh11x (100726395): protocadherin-11 X-linked isoform X1 [K16498]
  Pcdh9 (100731780): protocadherin-9 [K16498]
  Pcdh20 (100732702): protocadherin-20 [K16498]

The pathway described above: Virion - Lassa virus and SFTS virus - Cavia porcellus (domestic guinea pig)
KEGG pathway cpoc03273
Class: Genetic Information Processing > Information processing in viruses
